thiamine diphosphate biosynthesis IV (eukaryotes) in Pelvetia canaliculata
Subsystem of phaeogem Pelvetia canaliculata, a genome-scale metabolic model of Pelvetia canaliculata. It holds 3 reactions and 6 genes.

1. 2-Methyl-4-amino-5-hydroxymethylpyrimidine-diphosphate:4-methyl-5-
   4-methyl-5-(2-phosphooxyethyl)thiazole + 4-amino-2-methyl-5-(diphosphooxymethyl)pyrimidine + H+ -> thiamine phosphate + diphosphate  (cytosol)
   Genes: (P_canaliculata_contig473_17264_1) or (P_canaliculata_contig155313_6906_1) or (P_canaliculata_contig40315_15857_1)

2. acid phosphatase
   thiamine phosphate + H2O -> thiamine + phosphate  (cytosol)
   Genes: P_canaliculata_contig101628_250_1

3. ATP:thiamin pyrophosphotransferase
   thiamine + ATP -> H+ + thiamine diphosphate + AMP  (cytosol)
   Genes: P_canaliculata_contig12177_2858_1 and P_canaliculata_contig6600_20002_1